# HL.SW.v1.0.G040396 targets

Organism: Humulus lupulus
Source: PlantRegMap
Method: promoter scan with the factor's binding motif, no further support

Genes with the motif in their promoter (416):
HL.SW.v1.0.G000124, HL.SW.v1.0.G000378, HL.SW.v1.0.G000385, HL.SW.v1.0.G000468, HL.SW.v1.0.G000559, HL.SW.v1.0.G000650, HL.SW.v1.0.G000860, HL.SW.v1.0.G000915, HL.SW.v1.0.G000968, HL.SW.v1.0.G001025, HL.SW.v1.0.G001051, HL.SW.v1.0.G001287, HL.SW.v1.0.G001460, HL.SW.v1.0.G001923, HL.SW.v1.0.G001975, HL.SW.v1.0.G001986, HL.SW.v1.0.G002320, HL.SW.v1.0.G002358, HL.SW.v1.0.G002477, HL.SW.v1.0.G002619, HL.SW.v1.0.G002711, HL.SW.v1.0.G002713, HL.SW.v1.0.G002772, HL.SW.v1.0.G002842, HL.SW.v1.0.G002869,
HL.SW.v1.0.G002956, HL.SW.v1.0.G003026, HL.SW.v1.0.G003199, HL.SW.v1.0.G003270, HL.SW.v1.0.G003294, HL.SW.v1.0.G003310, HL.SW.v1.0.G003433, HL.SW.v1.0.G003600, HL.SW.v1.0.G003672, HL.SW.v1.0.G003675, HL.SW.v1.0.G003701, HL.SW.v1.0.G003742, HL.SW.v1.0.G004046, HL.SW.v1.0.G004146, HL.SW.v1.0.G004289, HL.SW.v1.0.G004334, HL.SW.v1.0.G004348, HL.SW.v1.0.G004382, HL.SW.v1.0.G004903, HL.SW.v1.0.G004916, HL.SW.v1.0.G005050, HL.SW.v1.0.G005207, HL.SW.v1.0.G005299, HL.SW.v1.0.G005767, HL.SW.v1.0.G006163,
HL.SW.v1.0.G006259, HL.SW.v1.0.G006276, HL.SW.v1.0.G006387, HL.SW.v1.0.G006659, HL.SW.v1.0.G006725, HL.SW.v1.0.G006790, HL.SW.v1.0.G007045, HL.SW.v1.0.G007384, HL.SW.v1.0.G007600, HL.SW.v1.0.G007690, HL.SW.v1.0.G007718, HL.SW.v1.0.G007766, HL.SW.v1.0.G007867, HL.SW.v1.0.G007882, HL.SW.v1.0.G007990, HL.SW.v1.0.G008030, HL.SW.v1.0.G008051, HL.SW.v1.0.G008061, HL.SW.v1.0.G008251, HL.SW.v1.0.G008312, HL.SW.v1.0.G008436, HL.SW.v1.0.G008457, HL.SW.v1.0.G008596, HL.SW.v1.0.G008607, HL.SW.v1.0.G008735,
HL.SW.v1.0.G008802, HL.SW.v1.0.G008873, HL.SW.v1.0.G009025, HL.SW.v1.0.G009197, HL.SW.v1.0.G009249, HL.SW.v1.0.G009265, HL.SW.v1.0.G009545, HL.SW.v1.0.G009773, HL.SW.v1.0.G009843, HL.SW.v1.0.G009907, HL.SW.v1.0.G010030, HL.SW.v1.0.G010240, HL.SW.v1.0.G010379, HL.SW.v1.0.G010393, HL.SW.v1.0.G010411, HL.SW.v1.0.G010414, HL.SW.v1.0.G010458, HL.SW.v1.0.G010530, HL.SW.v1.0.G010689, HL.SW.v1.0.G010994, HL.SW.v1.0.G011157, HL.SW.v1.0.G011199, HL.SW.v1.0.G011556, HL.SW.v1.0.G011567, HL.SW.v1.0.G011641,
HL.SW.v1.0.G011716, HL.SW.v1.0.G011730, HL.SW.v1.0.G011835, HL.SW.v1.0.G011871, HL.SW.v1.0.G012008, HL.SW.v1.0.G012253, HL.SW.v1.0.G012451, HL.SW.v1.0.G012629, HL.SW.v1.0.G012641, HL.SW.v1.0.G012901, HL.SW.v1.0.G013006, HL.SW.v1.0.G013241, HL.SW.v1.0.G013388, HL.SW.v1.0.G013502, HL.SW.v1.0.G013594, HL.SW.v1.0.G013889, HL.SW.v1.0.G013908, HL.SW.v1.0.G013943, HL.SW.v1.0.G014066, HL.SW.v1.0.G014129, HL.SW.v1.0.G014170, HL.SW.v1.0.G014249, HL.SW.v1.0.G014311, HL.SW.v1.0.G014319, HL.SW.v1.0.G014392,
HL.SW.v1.0.G014608, HL.SW.v1.0.G014795, HL.SW.v1.0.G014846, HL.SW.v1.0.G014854, HL.SW.v1.0.G014916, HL.SW.v1.0.G015256, HL.SW.v1.0.G015311, HL.SW.v1.0.G015664, HL.SW.v1.0.G015758, HL.SW.v1.0.G015793, HL.SW.v1.0.G015805, HL.SW.v1.0.G016008, HL.SW.v1.0.G016017, HL.SW.v1.0.G016060, HL.SW.v1.0.G016117, HL.SW.v1.0.G016160, HL.SW.v1.0.G016173, HL.SW.v1.0.G016230, HL.SW.v1.0.G016299, HL.SW.v1.0.G016300, HL.SW.v1.0.G016374, HL.SW.v1.0.G016391, HL.SW.v1.0.G016490, HL.SW.v1.0.G016589, HL.SW.v1.0.G016664,
HL.SW.v1.0.G016740, HL.SW.v1.0.G016834, HL.SW.v1.0.G017112, HL.SW.v1.0.G017135, HL.SW.v1.0.G017240, HL.SW.v1.0.G017318, HL.SW.v1.0.G017339, HL.SW.v1.0.G017350, HL.SW.v1.0.G017438, HL.SW.v1.0.G017706, HL.SW.v1.0.G017778, HL.SW.v1.0.G017863, HL.SW.v1.0.G018026, HL.SW.v1.0.G018058, HL.SW.v1.0.G018274, HL.SW.v1.0.G018764, HL.SW.v1.0.G018950, HL.SW.v1.0.G018962, HL.SW.v1.0.G018993, HL.SW.v1.0.G019073, HL.SW.v1.0.G019331, HL.SW.v1.0.G019355, HL.SW.v1.0.G019373, HL.SW.v1.0.G019504, HL.SW.v1.0.G019570,
HL.SW.v1.0.G019637, HL.SW.v1.0.G019639, HL.SW.v1.0.G019783, HL.SW.v1.0.G019859, HL.SW.v1.0.G020085, HL.SW.v1.0.G020247, HL.SW.v1.0.G020258, HL.SW.v1.0.G020329, HL.SW.v1.0.G020487, HL.SW.v1.0.G020492, HL.SW.v1.0.G020583, HL.SW.v1.0.G020887, HL.SW.v1.0.G021126, HL.SW.v1.0.G021218, HL.SW.v1.0.G021289, HL.SW.v1.0.G021293, HL.SW.v1.0.G021325, HL.SW.v1.0.G021367, HL.SW.v1.0.G021418, HL.SW.v1.0.G021438, HL.SW.v1.0.G021613, HL.SW.v1.0.G021769, HL.SW.v1.0.G021846, HL.SW.v1.0.G021907, HL.SW.v1.0.G022114,
HL.SW.v1.0.G022160, HL.SW.v1.0.G022190, HL.SW.v1.0.G022228, HL.SW.v1.0.G022280, HL.SW.v1.0.G022317, HL.SW.v1.0.G022560, HL.SW.v1.0.G022753, HL.SW.v1.0.G022771, HL.SW.v1.0.G022876, HL.SW.v1.0.G023099, HL.SW.v1.0.G023148, HL.SW.v1.0.G023161, HL.SW.v1.0.G023268, HL.SW.v1.0.G023553, HL.SW.v1.0.G023612, HL.SW.v1.0.G023626, HL.SW.v1.0.G023776, HL.SW.v1.0.G023813, HL.SW.v1.0.G023842, HL.SW.v1.0.G023909, HL.SW.v1.0.G023936, HL.SW.v1.0.G023950, HL.SW.v1.0.G024053, HL.SW.v1.0.G024338, HL.SW.v1.0.G024360,
HL.SW.v1.0.G024406, HL.SW.v1.0.G024582, HL.SW.v1.0.G024694, HL.SW.v1.0.G024703, HL.SW.v1.0.G024712, HL.SW.v1.0.G024744, HL.SW.v1.0.G024933, HL.SW.v1.0.G024987, HL.SW.v1.0.G025059, HL.SW.v1.0.G025176, HL.SW.v1.0.G025357, HL.SW.v1.0.G025483, HL.SW.v1.0.G025642, HL.SW.v1.0.G025845, HL.SW.v1.0.G025855, HL.SW.v1.0.G026005, HL.SW.v1.0.G026167, HL.SW.v1.0.G026218, HL.SW.v1.0.G026430, HL.SW.v1.0.G026479, HL.SW.v1.0.G026568, HL.SW.v1.0.G026600, HL.SW.v1.0.G026689, HL.SW.v1.0.G026780, HL.SW.v1.0.G026976,
HL.SW.v1.0.G026998, HL.SW.v1.0.G027075, HL.SW.v1.0.G027080, HL.SW.v1.0.G027224, HL.SW.v1.0.G027302, HL.SW.v1.0.G027429, HL.SW.v1.0.G027800, HL.SW.v1.0.G027924, HL.SW.v1.0.G027962, HL.SW.v1.0.G028118, HL.SW.v1.0.G028221, HL.SW.v1.0.G028255, HL.SW.v1.0.G028297, HL.SW.v1.0.G028317, HL.SW.v1.0.G028722, HL.SW.v1.0.G028858, HL.SW.v1.0.G029026, HL.SW.v1.0.G029088, HL.SW.v1.0.G029137, HL.SW.v1.0.G029155, HL.SW.v1.0.G029184, HL.SW.v1.0.G029553, HL.SW.v1.0.G029778, HL.SW.v1.0.G029866, HL.SW.v1.0.G029899,
HL.SW.v1.0.G030187, HL.SW.v1.0.G030188, HL.SW.v1.0.G030276, HL.SW.v1.0.G030652, HL.SW.v1.0.G030739, HL.SW.v1.0.G030764, HL.SW.v1.0.G030830, HL.SW.v1.0.G030878, HL.SW.v1.0.G031103, HL.SW.v1.0.G031225, HL.SW.v1.0.G031351, HL.SW.v1.0.G031641, HL.SW.v1.0.G031721, HL.SW.v1.0.G031737, HL.SW.v1.0.G031852, HL.SW.v1.0.G032027, HL.SW.v1.0.G032148, HL.SW.v1.0.G032230, HL.SW.v1.0.G032255, HL.SW.v1.0.G032338, HL.SW.v1.0.G032353, HL.SW.v1.0.G032403, HL.SW.v1.0.G032488, HL.SW.v1.0.G032627, HL.SW.v1.0.G032716,
HL.SW.v1.0.G032739, HL.SW.v1.0.G032750, HL.SW.v1.0.G032791, HL.SW.v1.0.G033041, HL.SW.v1.0.G033075, HL.SW.v1.0.G033077, HL.SW.v1.0.G033112, HL.SW.v1.0.G033254, HL.SW.v1.0.G033340, HL.SW.v1.0.G033350, HL.SW.v1.0.G033393, HL.SW.v1.0.G033611, HL.SW.v1.0.G033782, HL.SW.v1.0.G033817, HL.SW.v1.0.G034043, HL.SW.v1.0.G034083, HL.SW.v1.0.G034084, HL.SW.v1.0.G034220, HL.SW.v1.0.G034317, HL.SW.v1.0.G034554, HL.SW.v1.0.G034682, HL.SW.v1.0.G034737, HL.SW.v1.0.G034920, HL.SW.v1.0.G035305, HL.SW.v1.0.G035369,
HL.SW.v1.0.G035372, HL.SW.v1.0.G035501, HL.SW.v1.0.G035654, HL.SW.v1.0.G035809, HL.SW.v1.0.G035953, HL.SW.v1.0.G036103, HL.SW.v1.0.G036208, HL.SW.v1.0.G036251, HL.SW.v1.0.G036335, HL.SW.v1.0.G036343, HL.SW.v1.0.G036427, HL.SW.v1.0.G036466, HL.SW.v1.0.G036689, HL.SW.v1.0.G036788, HL.SW.v1.0.G036825, HL.SW.v1.0.G036857, HL.SW.v1.0.G036979, HL.SW.v1.0.G037101, HL.SW.v1.0.G037153, HL.SW.v1.0.G037240, HL.SW.v1.0.G037323, HL.SW.v1.0.G037374, HL.SW.v1.0.G037393, HL.SW.v1.0.G037435, HL.SW.v1.0.G037446,
HL.SW.v1.0.G037600, HL.SW.v1.0.G037737, HL.SW.v1.0.G037739, HL.SW.v1.0.G037866, HL.SW.v1.0.G037902, HL.SW.v1.0.G037950, HL.SW.v1.0.G037980, HL.SW.v1.0.G038118, HL.SW.v1.0.G038196, HL.SW.v1.0.G038665, HL.SW.v1.0.G038749, HL.SW.v1.0.G038917, HL.SW.v1.0.G039009, HL.SW.v1.0.G039038, HL.SW.v1.0.G039131, HL.SW.v1.0.G039374, HL.SW.v1.0.G039397, HL.SW.v1.0.G039583, HL.SW.v1.0.G039617, HL.SW.v1.0.G039666, HL.SW.v1.0.G039684, HL.SW.v1.0.G039739, HL.SW.v1.0.G039745, HL.SW.v1.0.G039863, HL.SW.v1.0.G040157,
HL.SW.v1.0.G040165, HL.SW.v1.0.G040660, HL.SW.v1.0.G040836, HL.SW.v1.0.G040935, HL.SW.v1.0.G041266, HL.SW.v1.0.G041485, HL.SW.v1.0.G041846, HL.SW.v1.0.G041847, HL.SW.v1.0.G042164, HL.SW.v1.0.G042247, HL.SW.v1.0.G042563, HL.SW.v1.0.G042625, HL.SW.v1.0.G042630, HL.SW.v1.0.G042923, HL.SW.v1.0.G042975, HL.SW.v1.0.G043370, HL.SW.v1.0.G043375, HL.SW.v1.0.G043395, HL.SW.v1.0.G043489, HL.SW.v1.0.G043535, HL.SW.v1.0.G043661, HL.SW.v1.0.G043796, HL.SW.v1.0.G043871, HL.SW.v1.0.G043920, HL.SW.v1.0.G044451,
HL.SW.v1.0.G044522, HL.SW.v1.0.G044560, HL.SW.v1.0.G044842, HL.SW.v1.0.G044970, HL.SW.v1.0.G045111, HL.SW.v1.0.G045173, HL.SW.v1.0.G045467, HL.SW.v1.0.G045510, HL.SW.v1.0.G045543, HL.SW.v1.0.G045670, HL.SW.v1.0.G046011, HL.SW.v1.0.G046028, HL.SW.v1.0.G046194, HL.SW.v1.0.G046431, HL.SW.v1.0.G046502, HL.SW.v1.0.G046520
